# Multi-process regulation > phosphatidylinositol and inositol phosphate system > degradation > inositol-polyphosphate 1-phosphatase (SAL)

Organism: Gossypium hirsutum
Source: MapMan bin assignment (PLAZA 5.0)

Genes assigned to this bin (6):
Gohir.A10G156800, Gohir.D09G019500, Gohir.D10G108800, Gohir.D09G003900, Gohir.A09G019900, Gohir.A09G004400

Identifier: 27.5.2.3
Parent bin: Multi-process regulation > phosphatidylinositol and inositol phosphate system > degradation
